Glycolysis in Ophiocordyceps australis

Class: Carbohydrate degradation. Proteins placed by automatic annotation (unreviewed entries).

Sub-pathway: D-glyceraldehyde 3-phosphate and glycerone phosphate from D-glucose
Step 1 of 4: hexokinase (EC 2.7.1.1). Genes: CDD81_2108 (A0A2C5XXF2), CDD82_6810 (A0A2C5YN87)
  a D-hexose + ATP = a D-hexose 6-phosphate + ADP + H(+) [RHEA:22740]
  D-fructose + ATP = D-fructose 6-phosphate + ADP + H(+) [RHEA:16125]
Step 2 of 4: glucose-6-phosphate isomerase (EC 5.3.1.9). Genes: pgi (CDD81_543, A0A2C5XKY1), pgi (CDD82_3199, A0A2C5ZDL9)
  alpha-D-glucose 6-phosphate = beta-D-fructose 6-phosphate [RHEA:11816]
Step 3 of 4: 6-phosphofructokinase (EC 2.7.1.11). Genes: CDD82_1448 (A0A2C5XNK2), CDD81_5096 (A0A2C5YAT1)
  beta-D-fructose 6-phosphate + ATP = beta-D-fructose 1,6-bisphosphate + ADP + H(+) [RHEA:16109]
Step 4 of 4: fructose-bisphosphate aldolase (EC 4.1.2.13). Genes: CDD81_8082 (A0A2C5Y461), CDD82_4186 (A0A2C5ZA16)
  beta-D-fructose 1,6-bisphosphate = D-glyceraldehyde 3-phosphate + dihydroxyacetone phosphate [RHEA:14729]

Sub-pathway: D-glyceraldehyde 3-phosphate from glycerone phosphate
Step 1 of 1: triose-phosphate isomerase (EC 5.3.1.1). Genes: CDD81_2357 (A0A2C5XES2), CDD82_5912 (A0A2C5Y391), CDD81_4143 (A0A2C5YBS2), CDD82_3913 (A0A2C5ZA04)
  D-glyceraldehyde 3-phosphate = dihydroxyacetone phosphate [RHEA:18585]

Sub-pathway: pyruvate from D-glyceraldehyde 3-phosphate
Step 1 of 5: glyceraldehyde-3-phosphate dehydrogenase (phosphorylating) (EC 1.2.1.12); glyceraldehyde-3-phosphate dehydrogenase (NAD(P)(+)) (phosphorylating) (EC 1.2.1.59). Genes: CDD81_3293 (A0A2C5YD12), CDD82_4825 (A0A2C5Z106)
  D-glyceraldehyde 3-phosphate + phosphate + NAD(+) = (2R)-3-phospho-glyceroyl phosphate + NADH + H(+) [RHEA:10300]
Step 3 of 5: phosphoglycerate mutase (2,3-diphosphoglycerate-dependent) (EC 5.4.2.11); phosphoglycerate mutase (2,3-diphosphoglycerate-independent) (EC 5.4.2.12). Genes: CDD81_6592 (A0A2C5Y7E0), CDD82_2740 (A0A2C5ZD63)
  (2R)-2-phosphoglycerate = (2R)-3-phosphoglycerate [RHEA:15901]
Step 4 of 5: phosphopyruvate hydratase (EC 4.2.1.11). Genes: CDD81_5567 (A0A2C5Y2I0), CDD82_3241 (A0A2C5ZE37)
  (2R)-2-phosphoglycerate = phosphoenolpyruvate + H2O [RHEA:10164]
Step 5 of 5: pyruvate kinase (EC 2.7.1.40). Genes: CDD81_8033 (A0A2C5XGF1), CDD82_7820 (A0A2C5XTW7)
  pyruvate + ATP = phosphoenolpyruvate + ADP + H(+) [RHEA:18157]

Not placed at a step:
Other members. Genes: CDD81_494 (A0A2C5XVL5), CDD81_3872 (A0A2C5YAT0), CDD81_3081 (A0A2C5YD68), CDD82_141 (A0A2C5YUB4), CDD82_6633 (A0A2C5ZNK2), CDD82_5408 (A0A2C5ZUX9)
